Pathway: Melanoma - Prionailurus viverrinus (fishing cat)
KEGG pathway pviv05218
Organism: Prionailurus viverrinus (fishing cat) (Eukaryotes > Animals > Mammals > Carnivora)
Genes are placed on KEGG's reference pathway by orthology. The organism may not use every step.
Class: Human Diseases > Cancer: specific types

Interactions and regulation (reference wiring, genes placed by orthology):
- BRAF activates MAP2K1/MAP2K2 by phosphorylation.
- MAP2K1/MAP2K2 activates MAPK1/MAPK3 by phosphorylation.
- MAPK1/MAPK3 induces expression of CCND1 and CDK4.
- EGF group (EGF, FGF1, FGF2, FGF3, FGF4, FGF8, FGF18, FGF16, FGF22, FGF10, FGF17, FGF20, FGF5, FGF7, FGF6, FGF9, FGF19, FGF21, FGF23, PDGFA, PDGFB, PDGFD, PDGFC, IGF1, HGF) activates EGFR group (EGFR, FGFR1, PDGFRA, IGF1R, PDGFRB, MET).
- EGFR group activates HRAS/KRAS/NRAS.
- HRAS/KRAS/NRAS activates BRAF/RAF1/ARAF and PIK3CD group (PIK3CD, PIK3CB, PIK3CA, PIK3R2, PIK3R1, PIK3R3).
- PIK3CD group activates AKT2/AKT3/AKT1 via Phosphatidylinositol-3,4,5-trisphosphate.
- AKT2/AKT3/AKT1 inhibits BAD.
- BRAF/RAF1/ARAF activates MAP2K1/MAP2K2 by phosphorylation.
- PTEN has lost its interaction with Phosphatidylinositol-3,4,5-trisphosphate.
- 125150882 [CDKN2A] has lost its interaction with MDM2.
- MDM2 inhibits TP53.
- TP53 induces expression of CDKN1A.
- CDKN1A inhibits the complex of CDK4/CDK6 + CCND1.
- The complex of CDK4/CDK6 + CCND1 phosphorylates RB1.
- NRAS activates BRAF/RAF1/ARAF and PIK3CD group.
- 125150882 [CDKN2A] has lost its interaction with the complex of CDK4/CDK6 + CCND1.
- TP53 has lost its interaction with CDKN1A, GADD45B/GADD45G/GADD45A, BAX, BAK1, DDB2 and POLK.
- E2F1/E2F2/E2F3 dissociates from RB1.

Genes:
- PIK3CD (125172980): phosphatidylinositol 4,5-bisphosphate 3-kinase catalytic subunit delta isoform isoform X1 [K00922; EC 2.7.1.153]
- PIK3CB (125174838): phosphatidylinositol 4,5-bisphosphate 3-kinase catalytic subunit beta isoform [K00922; EC 2.7.1.153]
- PIK3CA (125175184): phosphatidylinositol 4,5-bisphosphate 3-kinase catalytic subunit alpha isoform [K00922; EC 2.7.1.153]
- PTEN (125147837): phosphatidylinositol 3,4,5-trisphosphate 3-phosphatase and dual-specificity protein phosphatase PTEN isoform X1 [K01110; EC 3.1.3.16, 3.1.3.48, 3.1.3.67]
- CDK4 (125170174): cyclin-dependent kinase 4 isoform X1 [K02089; EC 2.7.11.22]
- CDK6 (125161240): cyclin-dependent kinase 6 [K02091; EC 2.7.11.22]
- BAD (125176067): bcl2-associated agonist of cell death [K02158]
- BAX (125152529): apoptosis regulator BAX [K02159]
- PIK3R2 (125150373): phosphatidylinositol 3-kinase regulatory subunit beta [K02649]
- PIK3R1 (125161995): phosphatidylinositol 3-kinase regulatory subunit alpha isoform X1 [K02649]
- PIK3R3 (125172124): phosphatidylinositol 3-kinase regulatory subunit gamma isoform X1 [K02649]
- HRAS (125146782): GTPase HRas isoform X1 [K02833]
- POLK (125157236): DNA polymerase kappa [K03511; EC 2.7.7.7]
- EGF (125164093): pro-epidermal growth factor [K04357]
- FGF3 (125146613): fibroblast growth factor 3 [K04358]
- FGF4 (125147026): fibroblast growth factor 4 [K04358]
- FGF8 (125148058): fibroblast growth factor 8 isoform X1 [K04358]
- FGF18 (125156453): fibroblast growth factor 18 [K04358]
- FGF16 (125157705): fibroblast growth factor 16 [K04358]
- FGF22 (125159740): fibroblast growth factor 22 [K04358]
- FGF10 (125162051): fibroblast growth factor 10 [K04358]
- FGF17 (125163288): fibroblast growth factor 17 isoform X1 [K04358]
- FGF20 (125164454): fibroblast growth factor 20 [K04358]
- FGF5 (125164481): fibroblast growth factor 5 isoform X1 [K04358]
- FGF7 (125168004): fibroblast growth factor 7 isoform X1 [K04358]
- FGF6 (125171159): fibroblast growth factor 6 [K04358]
- FGF9 (125174830): fibroblast growth factor 9 [K04358]
- PDGFA (125154510): platelet-derived growth factor subunit A isoform X1 [K04359]
- EGFR (125160878): epidermal growth factor receptor isoform X1 [K04361; EC 2.7.10.1]
- FGFR1 (125163506): fibroblast growth factor receptor 1 isoform X1 [K04362; EC 2.7.10.1]
- PDGFRA (125163328): platelet-derived growth factor receptor alpha [K04363; EC 2.7.10.1]
- BRAF (125152888): serine/threonine-protein kinase B-raf isoform X1 [K04365; EC 2.7.11.1]
- RAF1 (125152491): RAF proto-oncogene serine/threonine-protein kinase isoform X1 [K04366; EC 2.7.11.1]
- MAP2K1 (125167652): dual specificity mitogen-activated protein kinase kinase 1 [K04368; EC 2.7.12.2]
- MAP2K2 (125149335): dual specificity mitogen-activated protein kinase kinase 2 [K04369; EC 2.7.12.2]
- MAPK1 (125149069): mitogen-activated protein kinase 1 [K04371; EC 2.7.11.24]
- MAPK3 (125154521): mitogen-activated protein kinase 3 isoform X1 [K04371; EC 2.7.11.24]
- GADD45B (125148154): growth arrest and DNA damage-inducible protein GADD45 beta [K04402]
- GADD45G (125150419): growth arrest and DNA damage-inducible protein GADD45 gamma [K04402]
- GADD45A (125173744): growth arrest and DNA damage-inducible protein GADD45 alpha [K04402]
- TP53 (125151405): cellular tumor antigen p53 [K04451]
- AKT2 (125152911): RAC-beta serine/threonine-protein kinase isoform X1 [K04456; EC 2.7.11.1]
- AKT3 (125155304): RAC-gamma serine/threonine-protein kinase isoform X1 [K04456; EC 2.7.11.1]
- AKT1 (125167750): RAC-alpha serine/threonine-protein kinase [K04456; EC 2.7.11.1]
- CCND1 (125176918): G1/S-specific cyclin-D1 [K04503]
- IGF1R (125167768): insulin-like growth factor 1 receptor isoform X1 [K05087; EC 2.7.10.1]
- PDGFRB (125166177): platelet-derived growth factor receptor beta isoform X1 [K05089; EC 2.7.10.1]
- MET (125160764): hepatocyte growth factor receptor isoform X1 [K05099; EC 2.7.10.1]
- PDGFD (125146630): platelet-derived growth factor D isoform X1 [K05450]
- PDGFC (125164369): platelet-derived growth factor C isoform X1 [K05450]
- IGF1 (125171123): insulin-like growth factor I isoform X1 [K05459]
- HGF (125160804): hepatocyte growth factor isoform X1 [K05460]
- CDH1 (125153351): cadherin-1 [K05689]
- 125158859: LOW QUALITY PROTEIN: cadherin-1-like [K05689]
- RB1 (125163349): retinoblastoma-associated protein isoform X1 [K06618]
- E2F3 (125166006): transcription factor E2F3 isoform X1 [K06620]
- 125150882: cyclin-dependent kinase inhibitor 2A-like [K06621]
- CDKN1A (125166021): cyclin-dependent kinase inhibitor 1 [K06625]
- MDM2 (125170075): E3 ubiquitin-protein ligase Mdm2 isoform X1 [K06643; EC 2.3.2.27]
- KRAS (125170295): GTPase KRas [K07827]
- NRAS (125171937): GTPase NRas [K07828]
- ARAF (125157334): serine/threonine-protein kinase A-Raf [K08845; EC 2.7.11.1]
- E2F2 (125173475): transcription factor E2F2 isoform X1 [K09389]
- MITF (125160818): microphthalmia-associated transcription factor isoform X1 [K09455]
- DDB2 (125176371): DNA damage-binding protein 2 isoform X1 [K10140]
- BAK1 (125166045): bcl-2 homologous antagonist/killer [K14021]
- PDGFB (125170976): platelet-derived growth factor subunit B isoform X1 [K17386]
- E2F1 (125162284): transcription factor E2F1 isoform X1 [K17454]
- FGF1 (125176643): fibroblast growth factor 1 isoform X1 [K18496]
- FGF2 (125164816): LOW QUALITY PROTEIN: fibroblast growth factor 2 [K18497]
- FGF23 (125169501): fibroblast growth factor 23 [K22428]
- FGF21 (125153070): fibroblast growth factor 21 [K22429]
- FGF19 (125146612): fibroblast growth factor 19 [K22603]
